Organism: Corchorus capsularis. Proteins placed by automatic annotation (unreviewed entries).

Member: zeaxanthin epoxidase (EC 1.14.15.21). Genes: CCACVL1_26372 (A0A1R3GF02)
  all-trans-zeaxanthin + 4 reduced [2Fe-2S]-[ferredoxin] + 2 O2 + 4 H(+) = all-trans-violaxanthin + 4 oxidized [2Fe-2S]-[ferredoxin] + 2 H2O [RHEA:32443]

Pathway: abscisate biosynthesis (plant hormone biosynthesis) in Corchorus capsularis.
